AMP biosynthesis via salvage pathway in Agrocybe pediades

Class: Purine metabolism. Proteins placed by automatic annotation (unreviewed entries).

Sub-pathway: AMP from adenine
Step 1 of 1: adenine phosphoribosyltransferase (EC 2.4.2.7). Genes: D9613_005189 (A0A8H4VRP5)
  AMP + diphosphate = 5-phospho-alpha-D-ribose 1-diphosphate + adenine [RHEA:16609]

Sub-pathway: AMP from adenosine
Step 1 of 1: adenosine kinase (EC 2.7.1.20). Genes: D9613_004301 (A0A8H4QIW2)
  adenosine + ATP = AMP + ADP + H(+) [RHEA:20824]
